Organism: Gossypium trilobum. Proteins placed by automatic annotation (unreviewed entries).

Sub-pathway: L-tryptophan from chorismate
Step 5 of 5: tryptophan synthase (EC 4.2.1.20). Genes: Gotri_013340 (A0A7J9DTJ4), Gotri_018663 (A0A7J9EAX3)
  (1S,2R)-1-C-(indol-3-yl)glycerol 3-phosphate + L-serine = D-glyceraldehyde 3-phosphate + L-tryptophan + H2O [RHEA:10532]

Not placed at a step:
Other members. Genes: Gotri_011146 (A0A7J9ESR6), Gotri_004995 (A0A7J9F8S7), Gotri_002745 (A0A7J9FA78)

Pathway: L-tryptophan biosynthesis (amino-acid biosynthesis) in Gossypium trilobum.
